Carbohydrate metabolism > ribose metabolism > ribokinase
Avicennia marina, MapMan bin assignment (PLAZA 5.0)

Identifier: 3.8.1
Parent bin: Carbohydrate metabolism > ribose metabolism

Genes assigned to this bin (1):
- MSTRG.6697
